Target: EIF4A3
Organism: Homo sapiens
Evidence: text mining, prediction, high-throughput screens or automatic expansion of pathway diagrams; not curated as such by hand
Identifier: P38919
Protein name: Eukaryotic initiation factor 4A-III

Text-mined or predicted regulation:
E2F4 (Transcription factor E2F4) regulates transcription of EIF4A3 [HTRIdb, PAZAR, DoRothEA confidence D; PMID 17531812]
Transcription factors without a cited paper, each regulates transcription of EIF4A3: BRCA1, EGR1, TAF1, ZBTB33 [ENCODE-proximal]; CEBPA, ESR1, ETS1, FOXA1, FOXP1, GATA3, MITF, PRDM14, RUNX1, STAT1, TFAP2C [PAZAR, DoRothEA confidence D]; E2F1 [RegNetwork, TRED, DoRothEA confidence D]
Phosphorylation at Ser12 by PRKCA [PhosphoNetworks]
Phosphorylation at Ser62 by WEE1 [PhosphoNetworks]
Phosphorylation at Thr163 by CDK4 [PhosphoNetworks]; CDK5 [PhosphoNetworks]; CDKL5 [PhosphoNetworks]